Organism: Hordeum vulgare
Source: MapMan bin assignment (PLAZA 5.0)

Genes assigned to this bin (1):
- Horvu_MOREX_5H01G395000

MapMan bin: Photosynthesis > photophosphorylation > photosystem II > assembly > chaperone-like assembly factor (SCO2/CYO1)
Identifier: 1.1.1.3.16
Parent bin: Photosynthesis > photophosphorylation > photosystem II > assembly
